Methylglyoxal degradation in Cuculus canorus

Class: Secondary metabolite metabolism. Proteins placed by automatic annotation (unreviewed entries).

Sub-pathway: (R)-lactate from methylglyoxal
Step 1 of 2: lactoylglutathione lyase (EC 4.4.1.5). Genes: N303_04565 (A0A091G9Q4)
  (R)-S-lactoylglutathione = methylglyoxal + glutathione [RHEA:19069]
